Organism: Inmirania thermothiophila. Proteins placed by automatic annotation (unreviewed entries).

Member: anhydro-N-acetylmuramic acid kinase (EC 2.7.1.170). Genes: anmK (EDC57_2388, A0A3N1XSU3)
  1,6-anhydro-N-acetyl-beta-muramate + ATP + H2O = N-acetyl-D-muramate 6-phosphate + ADP + H(+) [RHEA:24952]
Member: UDP-N-acetylmuramate L-alanyl-gamma-D-glutamyl-meso-2,6-diaminoheptanedioate ligase (EC 6.3.2.45). Genes: mpl (EDC57_0678, A0A3N1Y7H6)
  UDP-N-acetyl-alpha-D-muramate + L-alanyl-gamma-D-glutamyl-meso-2,6-diaminopimelate + ATP = UDP-N-acetyl-alpha-D-muramoyl-L-alanyl-gamma-D-glutamyl-meso-2,6-diaminopimelate + ADP + phosphate + H(+) [RHEA:29563]
Other members. Genes: nagZ (EDC57_1505, A0A3N1Y4U4)

Pathway: peptidoglycan recycling (cell wall biogenesis) in Inmirania thermothiophila.
